A KEGG organism pathway
Organism: Exiguobacterium acetylicum (Prokaryotes > Bacteria > Bacilli > Exiguobacterium)
Genes are placed on KEGG's reference pathway by orthology. The organism may not use every step.

## Reactions
NADPH + Glutathione disulfide => NADP+ + Glutathione. 2 Glutathione + NADP+ <=> Glutathione disulfide + NADPH + H+ (R00115, EC 1.8.1.7). Catalysed by glutathione reductase (NADPH): KKI46_11975.
Glutathione => Glutathione disulfide. Hydrogen peroxide + 2 Glutathione <=> Glutathione disulfide + 2 H2O (R00274, EC 1.11.1.9). Catalysed by glutathione peroxidase: KKI46_06760, KKI46_13905.
Cys-Gly => Glycine + L-Cysteine. Cys-Gly + H2O <=> L-Cysteine + Glycine (R00899, EC 3.4.11.1). Catalysed by leucyl aminopeptidase: KKI46_12655.
R-S-Cysteinylglycine => S-Substituted L-cysteine + Glycine. R-S-Cysteinylglycine + H2O <=> S-Substituted L-cysteine + Glycine (R04951, EC 3.4.11.1). Catalysed by leucyl aminopeptidase: KKI46_12655.
NADP+ => NADPH. Isocitrate + NADP+ <=> 2-Oxoglutarate + CO2 + NADPH + H+ (R00267, EC 1.1.1.42). Catalysed by isocitrate dehydrogenase: icd (KKI46_12185).
NADP+ => NADPH. 6-Phospho-D-gluconate + NADP+ <=> D-Ribulose 5-phosphate + CO2 + NADPH + H+ (R01528, EC 1.1.1.44). Catalysed by 6-phosphogluconate dehydrogenase: gnd (KKI46_16170).
Putrescine => Spermidine. S-Adenosylmethioninamine + Putrescine <=> 5'-Methylthioadenosine + Spermidine (R01920, EC 2.5.1.16). Catalysed by spermidine synthase: speE (KKI46_01545).
Cadaverine => Aminopropylcadaverine. S-Adenosylmethioninamine + Cadaverine <=> 5'-Methylthioadenosine + Aminopropylcadaverine (R08359, EC 2.5.1.16). Catalysed by spermidine synthase: speE.

The pathway described above: Glutathione metabolism - Exiguobacterium acetylicum
KEGG pathway eace00480
Class: Metabolism > Metabolism of other amino acids
